Pathway: Photosynthesis - antenna proteins - Nodularia sphaerocarpa
KEGG pathway nsph00196
Organism: Nodularia sphaerocarpa (Prokaryotes > Bacteria > Cyanobacteriota > Nodularia)
Projected from a reference pathway through KEGG orthologs, so not all of it need apply to this organism.
Class: Metabolism > Energy metabolism

The chlorophyll-binding subunits of photosystems I and II are internal antenna light-harvesting proteins of oxygenic photosynthesis. The antenna proteins that exist in phycobilisomes in cyanobacteria and light-harvesting chlorophyll protein complexes in green plants act as peripheral antenna systems, enabling more efficient absorption of light energy.

Genes
apcA (BDGGKGIB_01253): Allophycocyanin alpha chain [K02092]
apcB (BDGGKGIB_01252): Allophycocyanin beta chain [K02093]
apcC (BDGGKGIB_01251): Phycobilisome 7.8 kDa linker polypeptide, allophycocyanin-associated, core [K02094]
apcD_1 (BDGGKGIB_00501): Allophycocyanin subunit alpha-B [K02095]
apcE (BDGGKGIB_01254): Phycobiliprotein ApcE [K02096]
apcD_2 (BDGGKGIB_03664): Phycobiliprotein beta chain [K02097]
cpcA (BDGGKGIB_01433): C-phycocyanin alpha chain [K02284]
cpcB (BDGGKGIB_01434): C-phycocyanin beta chain [K02285]
cpcC (BDGGKGIB_01432): Phycobilisome 32.1 kDa linker polypeptide, phycocyanin-associated, rod [K02286]
cpcD (BDGGKGIB_01431): Phycobilisome 8.9 kDa linker polypeptide, phycocyanin-associated, rod [K02287]
cpcE (BDGGKGIB_01430): Phycocyanobilin lyase subunit alpha [K02288; EC 4.4.1.32]
cpcF (BDGGKGIB_01429): Phycocyanobilin lyase subunit beta [K02289; EC 4.4.1.32]
cpcG4 (BDGGKGIB_01426): Phycobilisome rod-core linker polypeptide CpcG4 [K02290]
cpcG2 (BDGGKGIB_01427): Phycobilisome rod-core linker polypeptide CpcG2 [K02290]
cpcG1 (BDGGKGIB_01428): Phycobilisome rod-core linker polypeptide CpcG1 [K02290]
